EMBL GEMs Mycobacterium kyorinense KUM060204T: Tyrosine metabolism
Organism: Mycobacterium kyorinense KUM060204T
3 reactions and 3 genes.
The model file names no subsystems; reactions are grouped by the subsystem or pathway that their identifiers have in BiGG, VMH, KEGG or MetaCyc, so a group may be only a fragment of its pathway.

- 5-Carboxymethyl-2-hydroxymuconate => 5-Carboxy-2-oxohept-3-enedioate in the cytosol. 5 carboxymethyl 2 hydroxymuconate delta isomerase (EC 5.3.3.10), no gene assigned.
- 2-Hydroxyhepta-2-4-dienedioate <=> 2-Oxohept-3-ene-1,7-dioate in the cytosol. 2-hydroxyhepta-2,4-diene-1,7-dioate isomerase, encoded by WP_045384456.1 or WP_045385639.1.
- H2O + 2-Oxohept-3-ene-1,7-dioate => 2,4-Dihydroxyhept-2-enedioate in the cytosol. 2-oxo-hept-3-ene-1,7-dioate hydratase (EC 4.2.1.-), encoded by WP_045377348.1.

Genes: WP_045384456.1, WP_045385639.1, WP_045377348.1